Urea cycle in Planococcus massiliensis

Class: Nitrogen metabolism. Proteins placed by automatic annotation (unreviewed entries).

Sub-pathway: L-ornithine and urea from L-arginine
Step 1 of 1: arginase (EC 3.5.3.1). Genes: rocF (BN1080_03410, A0A098EQ15)
  L-arginine + H2O = urea + L-ornithine [RHEA:20569]
